Menaquinone biosynthesis in Anopheles culicifacies

Class: Quinol/quinone metabolism. Proteins placed by automatic annotation (unreviewed entries).

Other members. Genes: ACUA002579 (A0A182LUX8)
